Organism: Brassica rapa
Source: PlantRegMap

Genes with the motif in their promoter (1138):
LOC103867010, LOC103843552, LOC103839232, LOC103845976, LOC103840385, LOC103858913, LOC103869415, LOC103873465, LOC103864640, LOC103866047, LOC103868729, LOC103832097, LOC103860664, LOC103843631, LOC103835303, LOC103853693, LOC103845415, LOC103835298, LOC103834999, LOC103842157, LOC103873941, LOC103871767, LOC103830278, LOC103841305, LOC103870125,
LOC103863021, LOC103847405, LOC103858933, LOC103843547, LOC103830788, LOC103851364, LOC103873801, LOC103830136, LOC103868498, LOC103842973, LOC103867185, LOC103856270, LOC103849674, LOC103846875, LOC103839903, LOC103852895, LOC103871572, LOC103847241, LOC103846400, LOC103861843, LOC103854973, LOC103837321, LOC103858170, LOC103861323, LOC103874047,
LOC103839038, LOC103840371, LOC103848705, LOC103843144, LOC103859615, LOC103860043, LOC103854996, LOC103856956, LOC103861842, LOC103843885, LOC103860516, LOC103867455, LOC103844529, LOC103862344, LOC103855561, LOC103835165, LOC103855282, LOC103866250, LOC103829321, LOC103868447, LOC103853098, LOC103842710, LOC103864773, LOC103871119, LOC103828882,
LOC103839445, LOC103860923, LOC103866259, LOC103830227, LOC103834639, LOC103841756, LOC103837315, LOC103862282, LOC103846299, LOC103860763, LOC103834418, LOC103837529, LOC103869824, LOC103862942, LOC103839543, LOC103855124, LOC103873294, LOC103875448, LOC103860913, LOC103849150, LOC103849483, LOC103833142, LOC103859601, LOC103872082, LOC103829144,
LOC103846627, LOC103837008, LOC103848219, LOC103867039, LOC103856211, LOC103861764, LOC103841921, LOC103831309, LOC103873515, LOC103851698, LOC103847723, LOC103865677, LOC103867300, LOC103872371, LOC103872415, LOC103840181, LOC103858760, LOC103846847, LOC103839575, LOC103849064, LOC103845201, LOC103849231, LOC103859261, LOC103873318, LOC103835809,
LOC103848874, LOC103847465, LOC103847655, LOC103835491, LOC103854160, LOC103840406, LOC103835669, LOC103835837, LOC103873522, LOC103836085, LOC103869099, LOC103831825, LOC103855495, LOC103864261, LOC103842255, LOC103869533, LOC103841145, LOC103861643, LOC103848166, LOC103872508, LOC103866772, LOC103867158, LOC103869372, LOC103870030, LOC103865678,
LOC103830979, LOC103852622, LOC103855721, LOC103842048, LOC103844500, LOC103838724, LOC103868948, LOC103832535, LOC103867038, LOC103873805, LOC103845560, LOC103840789, LOC103847940, LOC103855696, LOC103860919, LOC103856125, LOC103827844, LOC103832732, LOC103857365, LOC103870144, LOC103873169, LOC103864523, LOC103838518, LOC103847176, LOC103839637,
LOC103847243, LOC103859149, LOC103838623, LOC103860013, LOC103856855, LOC103837659, LOC103832479, LOC103866242, LOC103836873, LOC103837906, LOC103872856, LOC103855584, LOC103856418, LOC103841919, LOC103860184, LOC103829332, LOC103874813, LOC103831354, LOC103855900, LOC103830819, LOC103848656, LOC103865212, LOC103838291, TRNAS-AGA, LOC103843555,
LOC103839788, LOC103829768, LOC103833406, LOC103845262, LOC103849546, LOC103859535, LOC103873038, LOC103856029, LOC103846768, LOC103866306, LOC103842540, LOC103872751, LOC103834439, LOC103840275, LOC103847177, LOC103844489, LOC103842825, LOC103834093, LOC103836797, LOC103831794, LOC103863384, LOC103847793, LOC103832101, LOC103866219, LOC103858556,
LOC103843674, LOC103841913, LOC103870716, LOC103856576, LOC103837396, LOC103864486, LOC103860854, LOC103852748, LOC103849205, LOC103839237, LOC103833940, LOC103859642, LOC103841019, LOC103852564, LOC103857757, LOC103849760, LOC103869699, LOC103837510, LOC103832073, LOC103872636, LOC103850864, LOC103859101, LOC103837679, LOC103850774, LOC103837838,
LOC103871610, LOC103861212, LOC103840904, LOC103847432, LOC103833794, LOC103832619, LOC103855880, LOC103847431, LOC103864135, LOC103867446, LOC103832167, LOC103853830, LOC103841208, LOC103835318, LOC103863042, LOC103862766, LOC103845585, LOC103836421, LOC103855899, LOC103874709, LOC103870925, LOC103847311, LOC103834637, LOC103857820, LOC103856923,
LOC103845936, LOC103866031, LOC103839909, LOC103847576, LOC103831341, LOC103249164, LOC103853278, LOC103865170, LOC103847074, LOC103862983, LOC103847430, LOC103858948, LOC103831163, LOC103829327, LOC103854427, LOC103871935, LOC103834002, LOC103870046, LOC103865487, LOC103860596, LOC103869460, LOC103839119, LOC103848074, LOC103873189, LOC103862924,
LOC103865693, LOC103846140, LOC103849740, LOC103840142, LOC103850942, LOC103849083, LOC103849461, LOC103846948, LOC103844653, LOC103860878, LOC103863965, LOC103829308, LOC103870358, LOC103851335, LOC103844557, LOC103838314, LOC103850651, LOC103833017, LOC103870534, LOC103846649, LOC103856224, LOC103833472, LOC103849298, LOC103828621, LOC103861280,
LOC103857129, LOC103840604, LOC103859965, LOC103849070, LOC103848595, LOC103846943, LOC103838512, LOC103829139, LOC103834341, LOC103852746, LOC103857400, LOC103828109, LOC103827660, LOC103835864, LOC103847721, LOC103874648, LOC103864503, LOC103832072, LOC103848448, LOC103860885, LOC103867357, LOC103871371, LOC103869630, LOC103831337, LOC103867431,
LOC103835677, LOC103858884, LOC103870722, LOC103866680, LOC103844030, LOC103859344, LOC103857078, LOC103872608, LOC103870817, LOC103857873, LOC103867121, LOC103848054, LOC103830254, LOC103828653, LOC103829946, LOC103867437, LOC103856215, LOC103827835, LOC103849619, LOC103872496, LOC103872169, LOC103874744, LOC103872294, LOC103834022, LOC103829396,
LOC103840578, LOC103852872, LOC103839451, LOC103840508, LOC103872692, LOC103864361, LOC103851323, LOC103858840, LOC103872766, LOC103847305, LOC103868499, LOC103866619, LOC103827834, LOC103835863, LOC103853211, LOC103832095, LOC103827642, LOC103867955, LOC103844165, LOC103842339, LOC103852211, LOC103829811, LOC103855753, LOC103838138, LOC103872470,
LOC103835022, LOC103868363, LOC103850977, LOC103842065, LOC103832650, LOC103846307, LOC103847338, LOC103871507, LOC103859970, LOC103845416, LOC103834465, LOC103840922, LOC103846602, LOC103832161, LOC103870546, LOC103839263, LOC103841891, LOC103871373, LOC103870547, LOC103831164, LOC103840790, LOC103839768, LOC103863397, LOC103854145, LOC103861874,
LOC103873270, LOC103838140, LOC103854380, LOC103834840, LOC103853072, LOC103847037, LOC103850994, LOC103840718, LOC103829922, LOC103842237, LOC103857786, LOC103831943, LOC103855302, LOC103865403, TRNAM-CAU, LOC103836074, LOC103831229, LOC103838961, LOC103851608, LOC103839361, LOC103855232, LOC103874855, LOC103842058, LOC103845336, LOC103869863,
LOC103847283, LOC103870198, LOC103869656, LOC103834845, LOC103850905, TRNAP-UGG, LOC103852084, LOC103867447, LOC103862788, LOC103854861, LOC103858089, LOC103857135, LOC103845928, LOC103837031, LOC103864416, LOC103834868, LOC103861341, LOC103836089, LOC103840733, LOC103852762, LOC103874914, LOC103872465, LOC103874301, LOC103851135, LOC103839890,
LOC103842296, LOC103832279, LOC103830270, LOC103847407, LOC103840388, LOC103833886, LOC103846856, LOC103842075, LOC103830440, LOC103827597, LOC103829050, LOC103845213, LOC103866347, LOC103867779, LOC103850167, LOC103861617, LOC103854187, LOC103866890, MIR164A, LOC103874264, LOC103860978, LOC103846840, LOC103862015, LOC103838232, LOC103835085,
LOC103841690, LOC103835421, LOC103829409, LOC103828924, LOC103853738, LOC103835986, LOC103859148, LOC103868025, LOC103857740, LOC103832304, LOC103860382, LOC103831059, LOC103852103, LOC103856733, LOC103858277, LOC103852547, LOC103873813, LOC103844888, LOC103830749, LOC103828214, LOC103855430, LOC103869964, LOC103831245, LOC103874513, LOC103854806,
LOC103830124, LOC103864328, LOC103845536, LOC103838914, LOC103857883, LOC103866462, LOC103869615, LOC103827964, LOC103867904, LOC103870764, LOC103870539, LOC103829505, LOC103841686, LOC103864608, LOC103863746, LOC103864977, LOC103833796, LOC103845434, LOC103854538, LOC103871090, LOC103871173, LOC103860555, LOC103869016, LOC103863626, LOC103846039,
LOC103857913, LOC103840372, LOC103865897, LOC103845632, LOC103859664, LOC103848015, LOC103869948, LOC103871887, LOC103855980, LOC103865150, LOC103873815, LOC103872068, LOC103868712, LOC103846020, LOC103837522, LOC103835224, LOC103846704, LOC103868018, LOC103844278, LOC103865464, LOC103855065, LOC103838254, LOC103831331, LOC103835856, LOC103845438,
LOC103852918, LOC103840500, LOC103855068, LOC103865722, LOC103827664, LOC103831162, LOC103859057, LOC103872511, LOC103865604, LOC103840285, LOC103859187, LOC103837347, LOC103830814, LOC103865343, LOC103864550, LOC103850178, LOC103857186, LOC103849618, LOC103828727, LOC103862789, LOC103874470, LOC103840609, LOC103872343, LOC103854898, LOC103831792,
LOC103858219, LOC103868563, LOC103871775, LOC103840679, LOC103869720, LOC103841750, LOC103839217, LOC103847191, LOC103840205, LOC103850907, LOC103832054, LOC103854657, LOC103869018, LOC103846648, LOC103837600, LOC103846813, LOC103858685, LOC103867094, LOC103873021, LOC103856894, LOC103869861, LOC103859369, LOC103867416, LOC103845214, LOC103861819,
LOC103847069, LOC103855745, LOC103859484, LOC103874879, LOC103869054, LOC103842932, LOC103848908, LOC103835090, LOC103855123, LOC103827645, LOC103873341, LOC103830041, LOC103847836, LOC103858881, LOC103851325, LOC103857040, LOC103846396, LOC103867184, LOC103872172, LOC103871339, LOC103829188, LOC103830498, LOC103873249, LOC103843045, LOC103852043,
LOC103838146, LOC103837598, LOC103843941, LOC103829947, LOC103863951, LOC103867592, LOC103829830, LOC103847288, LOC103838113, LOC103844568, LOC103840066, LOC103841159, LOC103867505, LOC103834555, LOC103833873, LOC103842371, LOC103863885, LOC103844170, LOC103858639, LOC103853058, LOC103836828, LOC103859653, LOC103857185, LOC103847208, LOC103848941,
LOC103863393, LOC103830574, LOC103855942, LOC103865405, LOC103839144, LOC103874455, LOC103855012, LOC103858617, LOC103872514, LOC103833950, LOC103873429, LOC103854489, LOC103851078, LOC103839760, LOC103844423, LOC103862240, LOC103854162, LOC103858207, LOC103869872, LOC103838167, LOC103828263, LOC103843009, LOC103847073, LOC103847840, LOC103859650,
LOC103855812, LOC103852195, LOC103842923, LOC103873599, LOC103852951, LOC103857137, LOC103856778, LOC103834051, LOC103869483, LOC103871535, LOC103867243, LOC103852885, LOC103848819, LOC103830604, LOC103858410, TRNAL-UAG, LOC103844959, LOC103866456, LOC103862396, LOC103867031, LOC103835121, LOC103831231, LOC103829741, LOC103863732, LOC103866432,
LOC103871544, LOC103834208, LOC103873036, LOC103866448, LOC103846914, LOC103846403, LOC103847406, LOC103841207, LOC103838872, LOC103869464, LOC103848830, LOC103856922, LOC103874331, LOC103866153, LOC103833938, LOC103830218, LOC103874974, LOC103857802, LOC103841822, LOC103851412, LOC103836888, LOC103859208, LOC103864844, LOC103830339, LOC103834190,
LOC103835407, LOC103849439, LOC103862298, LOC103861600, LOC103846844, LOC103832735, LOC103837570, LOC103866577, LOC103851793, LOC103867086, LOC103869034, LOC103838139, LOC103856333, LOC103869134, LOC103846702, LOC103875031, LOC103869706, LOC103866916, LOC103863491, LOC103833547, LOC103838346, LOC103844778, LOC103845437, LOC103848195, LOC103854138,
LOC103870205, LOC103834428, LOC103858392, LOC103837653, LOC103853592, LOC103846832, LOC103835784, LOC103862496, LOC103855755, LOC103827595, LOC103852200, LOC103866932, LOC103866978, LOC103861903, LOC103859567, LOC103867140, LOC103861228, LOC103839138, LOC103854926, LOC103860864, LOC103869849, LOC103869937, LOC103873921, LOC103830228, LOC103833370,
LOC103831068, LOC103843793, LOC103832901, LOC103856895, LOC103869595, LOC103852213, LOC103869896, LOC103842122, LOC103840067, LOC103831343, LOC103829198, LOC103839509, LOC103870908, LOC103841270, LOC103836739, LOC103828730, LOC103838683, LOC103837519, LOC103859461, LOC103869893, LOC103866665, LOC103846300, LOC103857976, LOC103831728, LOC103870864,
LOC103844467, LOC103841517, LOC103860491, LOC103844623, LOC103846790, LOC103844028, LOC103845024, LOC103838951, LOC103845999, LOC103872655, LOC103851900, LOC103875248, LOC103829229, LOC103838823, LOC103869100, LOC103866544, LOC103867187, LOC103863570, LOC103830123, LOC103854985, LOC103837320, LOC103840797, LOC103848571, LOC103834053, LOC103829564,
LOC103828970, LOC103870506, LOC103857844, LOC103830592, LOC103857742, LOC103873785, LOC103841383, LOC103835542, LOC103856204, LOC103872080, LOC103858109, LOC103846099, LOC103861839, LOC103855429, LOC103846799, LOC103855634, LOC103864334, LOC103837172, LOC103870298, LOC103828034, LOC103827665, LOC103867240, MIR1885A, LOC103856575, LOC103867846,
LOC103859413, LOC103850570, LOC103860918, LOC103837957, LOC103861534, LOC103835301, LOC103837046, LOC103829583, LOC103859435, LOC103842791, LOC103841245, LOC103856341, LOC103858722, LOC103841559, LOC103835332, LOC103866399, LOC103827806, LOC103852546, LOC103865754, LOC103858904, LOC103864739, LOC103850427, LOC103858463, TRNAY-GUA, LOC103841055,
LOC103866844, LOC103853516, LOC103872658, LOC103861269, LOC103832903, LOC103851129, LOC103849547, LOC103873295, LOC103848743, LOC103859631, LOC103865773, LOC103831324, LOC103847184, LOC103854986, LOC103867087, LOC103840481, LOC103872601, LOC103830987, LOC103831330, LOC103865723, LOC103838149, LOC103855253, LOC103851881, LOC103844777, LOC103844108,
LOC103860435, LOC103867742, LOC103867285, LOC103836996, LOC103868789, LOC103865701, LOC103861560, LOC103855742, LOC103866378, LOC103844929, LOC103859426, LOC103829662, LOC103867571, LOC103834245, LOC103837395, LOC103872767, LOC103863982, LOC103831244, LOC103838559, LOC103861918, LOC103827842, LOC103854562, LOC103854944, LOC103861927, LOC103827982,
LOC103871170, LOC103843675, LOC103833642, LOC103858905, LOC103830159, LOC103857756, LOC103842925, LOC103873048, LOC103844490, LOC103855428, LOC103870614, LOC103870037, LOC103844673, LOC103863020, LOC103844424, LOC103850565, LOC103852398, LOC103859114, LOC103857572, LOC103834903, LOC103858247, LOC103836433, LOC103860833, LOC103860553, LOC103837803,
LOC103841861, LOC103830307, LOC103874116, LOC103856226, LOC103849859, LOC103831610, LOC103869894, LOC103869707, LOC103827528, LOC103862867, LOC103869472, LOC103861663, LOC103850713, LOC103857007, LOC103874728, LOC103841455, LOC103875329, LOC103835820, LOC103827520, LOC103839004, LOC103849863, LOC103853794, LOC103857187, LOC103868027, LOC103846839,
LOC103847632, LOC103864974, LOC103842858, LOC103839020, LOC103841893, LOC103872360, LOC103861864, LOC103847216, LOC103862971, LOC103866933, LOC103832432, LOC103866720, LOC103833038, LOC103845677, LOC103853505, LOC103847470, LOC103837274, LOC103832197, LOC103862768, LOC103875352, LOC103865049, LOC103862030, LOC103840240, LOC103853648, LOC103855183,
LOC103871011, LOC103841017, LOC103849438, LOC103828105, LOC103862722, LOC103863010, LOC103866565, LOC103859434, LOC103855813, LOC103866346, LOC103873279, LOC103862365, LOC103873023, LOC103837798, LOC103835827, LOC103840546, LOC103843594, LOC103860736, LOC103872924, LOC103845227, LOC103870695, LOC103841916, LOC103843960, LOC103857060, LOC103869135,
LOC103859178, LOC103831975, LOC103846455, LOC103865348, LOC103843405, LOC103836943, LOC103862273, LOC103839762, LOC103828615, LOC103843491, LOC103862213, LOC103827860, LOC103851742, LOC103834088, LOC103829435, LOC103849203, LOC103840721, LOC103860719, LOC103862517, LOC103835375, LOC103867480, LOC103844188, LOC103830684, LOC103846109, LOC103828767,
LOC103855882, LOC103874024, LOC103841057, LOC103872412, LOC103860782, LOC103857785, LOC103869466, LOC103849793, LOC103847016, LOC103832795, LOC103846591, LOC103853797, LOC103865595, LOC103859764, LOC103852454, LOC103869461, LOC103839636, LOC103866345, LOC103848786, LOC103873961, LOC103855997, LOC103854445, LOC103844133, LOC103841413, LOC103848377,
LOC103830799, LOC103830769, LOC103853247, LOC103844900, LOC103863349, LOC103861968, LOC103831866, LOC103874650, LOC103866831, LOC103865575, LOC103870257, LOC103844447, LOC103837881, LOC103867773, LOC103853196, LOC103859163, LOC103844806, LOC103841161, LOC103831592, LOC103835875, LOC103831631, LOC103836557, LOC103874771, LOC103834203, LOC103860590,
LOC103857718, LOC103836914, LOC103846425, LOC103833303, LOC103853587, LOC103859641, LOC103848515, LOC103859570, LOC103862753, LOC103871288, LOC103865096, LOC103858598, TRNAR-CCU

Regulon: LOC103865897 targets
